Alpha-ribazole biosynthesis in Bartonella henselae str. Houston-1

Class: Nucleoside biosynthesis. Proteins placed by automatic annotation (unreviewed entries).

Sub-pathway: alpha-ribazole from 5,6-dimethylbenzimidazole
Step 1 of 2: nicotinate-nucleotide--dimethylbenzimidazole phosphoribosyltransferase (EC 2.4.2.21). Genes: cobT1 (BH08100, A0A0R4J6Y9)
  5,6-dimethylbenzimidazole + nicotinate beta-D-ribonucleotide = alpha-ribazole 5'-phosphate + nicotinate + H(+) [RHEA:11196]
